Vesicle trafficking > ER export trafficking > vesicle tethering > TRAPP-I tethering complex > component TRAPPC4/TRS23
Setaria viridis, MapMan bin assignment (PLAZA 5.0)

Identifier: 22.1.3.1.4
Parent bin: Vesicle trafficking > ER export trafficking > vesicle tethering > TRAPP-I tethering complex

Genes assigned to this bin (2):
- Sevir.7G105800
- LOC117852402 (uncharacterized LOC117852402)
